Organism: Cladophialophora yegresii CBS 114405. Proteins placed by automatic annotation (unreviewed entries).

Other members. Genes: A1O7_03319 (W9W491), A1O7_05487 (W9WHT6)

Pathway: cellulose degradation (glycan metabolism) in Cladophialophora yegresii CBS 114405.
